Pathway: Phosphotransferase system (PTS) - Nocardioides jishulii
KEGG pathway noi02060
Organism: Nocardioides jishulii (Prokaryotes > Bacteria > Actinomycetota > Nocardioides)
Projected from a reference pathway through KEGG orthologs, so not all of it need apply to this organism.
Only part of this genome's gene assignments is listed here.
Class: Environmental Information Processing > Membrane transport

Interactions and regulation (reference wiring, genes placed by orthology)
- FCL41_05775 [fruK] is linked to beta-D-Fructose 1,6-bisphosphate (relation type not given).

Genes
- FCL41_05775: hexose kinase [K00882; EC 2.7.1.56]
- ptsP (FCL41_05785): phosphoenolpyruvate--protein phosphotransferase [K08483; EC 2.7.3.9]
